Organism: Methylobacterium tarhaniae. Proteins placed by automatic annotation (unreviewed entries).

Sub-pathway: 5-phospho-alpha-D-ribose 1-diphosphate from D-ribose 5-phosphate (route I)
Step 1 of 1: ribose-phosphate diphosphokinase (EC 2.7.6.1). Genes: prs (VQ03_23330, A0A0J6SLL1)
  D-ribose 5-phosphate + ATP = 5-phospho-alpha-D-ribose 1-diphosphate + AMP + H(+) [RHEA:15609]

Sub-pathway: 5-phospho-alpha-D-ribose 1-diphosphate from D-ribose 5-phosphate (route II)
Step 3 of 3: ribose 1,5-bisphosphate phosphokinase (EC 2.7.4.23). Genes: phnN (VQ03_16745, A0A0J6SYD4)
  alpha-D-ribose 1,5-bisphosphate + ATP = 5-phospho-alpha-D-ribose 1-diphosphate + ADP [RHEA:20109]

Not placed at a step:
Member: phosphopentomutase (EC 5.4.2.7). Genes: deoB (VQ03_05805, A0A0J6VX55)
  2-deoxy-alpha-D-ribose 1-phosphate = 2-deoxy-D-ribose 5-phosphate [RHEA:27658]
  alpha-D-ribose 1-phosphate = D-ribose 5-phosphate [RHEA:18793]

Pathway: 5-phospho-alpha-D-ribose 1-diphosphate biosynthesis (metabolic intermediate biosynthesis) in Methylobacterium tarhaniae.
